# Protein biosynthesis > aminoacyl-tRNA synthetase activities > cysteine-tRNA ligase

Organism: Physcomitrium patens
Source: MapMan bin assignment (PLAZA 5.0)

Genes assigned to this bin (3):
- LOC112286467 (uncharacterized LOC112286467)
- LOC112276342 (cysteine--tRNA ligase, chloroplastic/mitochondrial)
- LOC112292140 (uncharacterized LOC112292140)

Identifier: 17.2.5
Parent bin: Protein biosynthesis > aminoacyl-tRNA synthetase activities
